Ethanolamine degradation in Cupriavidus phytorum

Class: Amine and polyamine degradation. Proteins placed by automatic annotation (unreviewed entries).

Member: ethanolamine ammonia-lyase (EC 4.3.1.7). Genes: eutC (C7416_109190, A0A2W7NUL0), eutB (C7416_109189, A0A2W7PJ66)
  ethanolamine = acetaldehyde + NH4(+) [RHEA:15313]
